D-ribose degradation in Kurthia sibirica

Class: Carbohydrate metabolism. Proteins placed by automatic annotation (unreviewed entries).

Sub-pathway: D-ribose 5-phosphate from beta-D-ribopyranose
Step 2 of 2: ribokinase (EC 2.7.1.15). Genes: rbsK (DEX24_05490, A0A2U3AN91)
  D-ribose + ATP = D-ribose 5-phosphate + ADP + H(+) [RHEA:13697]
